MapMan bin: Photosynthesis > calvin cycle > ribulose-1,5-bisphosphat carboxylase/oxygenase (RuBisCo) activity > RuBisCo assembly > auxiliary co-chaperone (CPN10)
Species: Oryza alta
Database: MapMan bin assignment (PLAZA 5.0)
Identifier: 1.2.1.2.3
Parent bin: Photosynthesis > calvin cycle > ribulose-1,5-bisphosphat carboxylase/oxygenase (RuBisCo) activity > RuBisCo assembly

Genes assigned to this bin (2):
- GWHGAZTO062131
- GWHGAZTO009881
